Biotin metabolism - Sinomonas cyclohexanicum
KEGG pathway ccyc00780
Organism: Sinomonas cyclohexanicum (Prokaryotes > Bacteria > Actinomycetota > Sinomonas)
Derived from the reference map by orthology, which does not show that the pathway is active here.
Class: Metabolism > Metabolism of cofactors and vitamins

Biotin (vitamin H or vitamin B7) is the essential cofactor of biotin-dependent carboxylases, such as pyruvate carboxylase and acetyl-CoA carboxylase. Mammals cannot synthesize biotin, while in bacteria, fungi, and plants it is synthesized from pimelate thioester through different pathways. In E. coli and many organisms, pimelate thioester is derived from malonyl-ACP. The pathway starts with the methylation to malonyl-ACP methyl ester, followed by the fatty acid chain elongation cycle to form pimeloyl-ACP methyl ester, which is then demethylated to form pimeloyl-ACP. Pimeloyl-ACP is converted to biotin through the final four steps in the biotin bicyclic ring assembly, which are conserved among biotin-producing organisms. In B. subtilis, biotin is derived from pimeloyl-ACP formed by oxidative cleavage of long-chain acyl-ACPs. Some bacteria synthesize biotin from pimeloyl-CoA derived from pimelate. Biotin is covalently attached to biotin-dependent carboxylase by biotin protein ligase, also known as holocarboxylase synthase in mammals, to form an active holocarboxylase. After degradation of the biotinylated carboxylase into biocytin, it is further degraded by biotinidase to release free biotin, which is recycled in holocarboxylase synthesis. Biotin is catabolized by beta-oxidation of the valeric acid side chain or oxidation of sulfur in the heterocyclic ring.

## Reactions
  Malonyl-[acp] methyl ester => 3-Ketoglutaryl-[acp] methyl ester. Malonyl-[acp] methyl ester + Malonyl-[acyl-carrier protein] <=> 3-Ketoglutaryl-[acp] methyl ester + CO2 + Acyl-carrier protein (R10115, EC 2.3.1.179). Catalysed by 3-oxoacyl-[acyl-carrier-protein] synthase II: SCMU_23620, fabF (SCMU_37850).
  3-Ketoglutaryl-[acp] methyl ester => 3-Hydroxyglutaryl-[acp] methyl ester. 3-Ketoglutaryl-[acp] methyl ester + NADPH + H+ <=> 3-Hydroxyglutaryl-[acp] methyl ester + NADP+ (R10116, EC 1.1.1.100). Catalysed by 3-oxoacyl-[acyl-carrier protein] reductase: SCMU_00740, fabG-2 (SCMU_10790), SCMU_11070, SCMU_20130, fabG (SCMU_20370).
  Glutaryl-[acp] methyl ester => 3-Ketopimeloyl-[acp] methyl ester. Glutaryl-[acp] methyl ester + Malonyl-[acyl-carrier protein] <=> 3-Ketopimeloyl-[acp] methyl ester + CO2 + Acyl-carrier protein (R10119, EC 2.3.1.179). Catalysed by 3-oxoacyl-[acyl-carrier-protein] synthase II: SCMU_23620, fabF.
  3-Ketopimeloyl-[acp] methyl ester => 3-Hydroxypimeloyl-[acp] methyl ester. 3-Ketopimeloyl-[acp] methyl ester + NADPH + H+ <=> 3-Hydroxypimeloyl-[acp] methyl ester + NADP+ (R10120, EC 1.1.1.100). Catalysed by 3-oxoacyl-[acyl-carrier protein] reductase: SCMU_00740, fabG-2, SCMU_11070, SCMU_20130, fabG.
  Biotin => Biotinyl-5'-AMP. ATP + Biotin <=> Diphosphate + Biotinyl-5'-AMP (R01074, EC 6.3.4.15). Catalysed by BirA family transcriptional regulator, biotin operon repressor / biotin---[acetyl-CoA-carboxylase] ligase: SCMU_13540.
  Biotinyl-5'-AMP => Holo-[carboxylase]. Biotinyl-5'-AMP + Apo-[carboxylase] <=> AMP + Holo-[carboxylase] (R05145, EC 6.3.4.15). Catalysed by BirA family transcriptional regulator, biotin operon repressor / biotin---[acetyl-CoA-carboxylase] ligase: SCMU_13540.

## Compounds on the reference map, across all species
L-Lysine; Urea; Biotin; 7,8-Diaminononanoate; Pimeloyl-CoA; 8-Amino-7-oxononanoate; Malonyl-[acyl-carrier protein]; Biotinyl-CoA; Dethiobiotin; Pimelate; Biocytin; Biotinyl-5'-AMP; Holo-[carboxylase]; Malonyl-[acp] methyl ester; Pimeloyl-[acyl-carrier protein]; Pimeloyl-[acyl-carrier protein] methyl ester; 3-Ketoglutaryl-[acp] methyl ester; 3-Hydroxyglutaryl-[acp] methyl ester; Enoylglutaryl-[acp] methyl ester; Glutaryl-[acp] methyl ester; 3-Ketopimeloyl-[acp] methyl ester; 3-Hydroxypimeloyl-[acp] methyl ester; Enoylpimeloyl-[acp] methyl ester; Bisnorbiotin; Tetranorbiotin; Biotin sulfoxide; Biotin sulfone; Long-chain acyl-[acyl-carrier protein]; 8-Amino-7-(carboxyamino)nonanoate

## Related pathways
  Fatty acid biosynthesis; Lysine degradation
